One subsystem of EMBL GEMs Sediminispirochaeta smaragdinae DSM 11293, a genome-scale metabolic model of Sediminispirochaeta smaragdinae DSM 11293: 21 reactions and 27 genes.
The model file names no subsystems; reactions are grouped by the subsystem or pathway that their identifiers have in BiGG, VMH, KEGG or MetaCyc, so a group may be only a fragment of its pathway.

- D-Erythrose 4-phosphate + H2O + Phosphoenolpyruvate -> 2-Dehydro-3-deoxy-D-arabino-heptonate 7-phosphate + Phosphate in the cytosol. 3-deoxy-D-arabino-heptulosonate 7-phosphate synthetase (EC 2.5.1.54), encoded by WP_013252895.1 or WP_013254822.1.
- 2-Dehydro-3-deoxy-D-arabino-heptonate 7-phosphate -> 3-Dehydroquinate + Phosphate in the cytosol. 3-dehydroquinate synthase (EC 4.2.3.4), encoded by WP_013254492.1 or WP_041866093.1.
- NAD+ + Quinate <-> 3-Dehydroquinate + 2 H+ + NADH in the cytosol. Quinate dehydrogenase (EC 1.1.1.282), no gene assigned.
- CoA + Indolepyruvate + Ferredoxin (oxidized form 4:2) <-> CO2 + H+ + Ferredoxin (reduced form 4:2) + S-2-(indol-3-yl)acetyl-CoA in the cytosol. Indolepyruvate ferredoxin oxidoreductase, encoded by WP_013253217.1 and WP_013253218.1 and WP_013253219.1 and WP_013253220.1.
- CoA + Phenylpyruvate + Ferredoxin (oxidized form 4:2) <-> CO2 + H+ + Phenylacetyl-CoA + Ferredoxin (reduced form 4:2) in the cytosol. Indolepyruvate ferredoxin oxidoreductase (phenylpyvurate), encoded by WP_013253217.1 and WP_013253218.1 and WP_013253219.1 and WP_013253220.1.
- 2-Oxoglutarate + L-Phenylalanine <-> L-Glutamate + Phenylpyruvate in the cytosol. Phenylalanine transaminase (EC 2.6.1.9), encoded by WP_013252854.1 or WP_013253124.1 or WP_013253458.1 or WP_013253947.1 or WP_013254052.1 or WP_013256228.1 or WP_013256456.1.
- 2-Oxoglutarate + L-Tyrosine <-> 3-(4-Hydroxyphenyl)pyruvate + L-Glutamate in the cytosol. Tyrosine transaminase (EC 2.6.1.1, 2.6.1.5, 2.6.1.57), encoded by WP_013252854.1 or WP_013253124.1 or WP_013253458.1 or WP_013253947.1 or WP_013254052.1.
- 3-Dehydroshikimate + H+ + NADPH <-> NADP+ + Shikimate in the cytosol. Shikimate dehydrogenase (EC 1.1.1.282), encoded by WP_013255415.1.
- ATP + Shikimate -> ADP + H+ + Shikimate 5-phosphate in the cytosol. Shikimate kinase (EC 2.7.1.71), encoded by WP_013254038.1 or WP_041866093.1.
- Phosphoenolpyruvate + Shikimate 5-phosphate <-> 5-O-(1-Carboxyvinyl)-3-phosphoshikimate + Phosphate in the cytosol. 3-phosphoshikimate 1-carboxyvinyltransferase (EC 2.5.1.19), encoded by WP_013256483.1.
- 5-O-(1-Carboxyvinyl)-3-phosphoshikimate -> Chorismate + Phosphate in the cytosol. Chorismate synthase (EC 4.2.3.5), encoded by WP_013254037.1.
- Chorismate + L-Glutamine -> Anthranilate + L-Glutamate + H+ + Pyruvate in the cytosol. Anthranilate synthase (EC 4.1.3.27), encoded by WP_013256656.1 or WP_013256657.1.
- Anthranilate + 5-Phospho-alpha-D-ribose 1-diphosphate -> Diphosphate + N-(5-Phospho-D-ribosyl)anthranilate in the cytosol. Anthranilate phosphoribosyltransferase (EC 2.4.2.18), encoded by WP_013256656.1 or WP_013256657.1.
- N-(5-Phospho-D-ribosyl)anthranilate -> 1-(2-Carboxyphenylamino)-1-deoxy-D-ribulose 5-phosphate in the cytosol. Phosphoribosylanthranilate isomerase (irreversible) (EC 5.3.1.24), no gene assigned.
- 1-(2-Carboxyphenylamino)-1-deoxy-D-ribulose 5-phosphate + H+ -> C'-(3-Indolyl)-glycerol 3-phosphate + CO2 + H2O in the cytosol. Indole-3-glycerol-phosphate synthase (EC 4.1.1.48), encoded by WP_013256658.1.
- C'-(3-Indolyl)-glycerol 3-phosphate + L-Serine -> Glyceraldehyde 3-phosphate + H2O + L-Tryptophan in the cytosol. Tryptophan synthase (indoleglycerol phosphate) (EC 4.2.1.20), encoded by WP_013256659.1 or (WP_013254035.1 and WP_013256660.1).
- H2O + L-Tryptophan <-> Indole + Ammonium + Pyruvate in the cytosol. Tryptophanase (L-tryptophan) (EC 4.1.99.1), encoded by WP_013252754.1.
- Indole + L-Serine -> H2O + L-Tryptophan in the cytosol. Tryptophan synthase (indole) (EC 4.2.1.20), encoded by WP_013254035.1.
- C'-(3-Indolyl)-glycerol 3-phosphate -> Glyceraldehyde 3-phosphate + Indole in the cytosol. Tryptophan synthase (indoleglycerol phosphate) (EC 4.2.1.20), encoded by WP_013256660.1.
- Chorismate -> Prephenate in the cytosol. Chorismate mutase (EC 5.4.99.5), encoded by WP_013252895.1.
- NAD+ + Prephenate -> 3-(4-Hydroxyphenyl)pyruvate + CO2 + NADH in the cytosol. Prephenate dehydrogenase (EC 1.3.1.12), encoded by WP_041866012.1.

Genes: WP_013256656.1, WP_013256657.1, WP_013252895.1, WP_013254037.1, WP_013254822.1, WP_013254492.1, WP_041866093.1, WP_013256658.1, WP_013253217.1, WP_013253218.1, WP_013253219.1, WP_013253220.1, WP_013252854.1, WP_013253124.1, WP_013253458.1, WP_013253947.1, WP_013254052.1, WP_013256228.1, WP_013256456.1, WP_041866012.1, WP_013256483.1, WP_013255415.1, WP_013254038.1, WP_013252754.1, WP_013256659.1, WP_013254035.1, WP_013256660.1

Subsystem: Tyrosine, Tryptophan, and Phenylalanine Metabolism